A KEGG organism pathway
Organism: Maylandia zebra (zebra mbuna) (Eukaryotes > Animals > Fishes > other Teleostei)
Projected from a reference pathway through KEGG orthologs, so not all of it need apply to this organism.

Genes
pikfyve (101469447): 1-phosphatidylinositol 3-phosphate 5-kinase isoform X1 [K00921; EC 2.7.1.150]
lipf (101479573): lysosomal acid lipase/cholesteryl ester hydrolase [K01052; EC 3.1.1.13]
101472327: lysosomal thioesterase PPT2 [K01074; EC 3.1.2.22]
ppt2b (101475534): lysosomal thioesterase PPT2 [K01074; EC 3.1.2.22]
ppt1 (101479416): palmitoyl-protein thioesterase 1 isoform X1 [K01074; EC 3.1.2.22]
nagpa (101480679): N-acetylglucosamine-1-phosphodiester alpha-N-acetylglucosaminidase [K01125; EC 3.1.4.45]
galns (101471725): N-acetylgalactosamine-6-sulfatase [K01132; EC 3.1.6.4]
arsa (101479152): arylsulfatase A [K01134; EC 3.1.6.8]
101479449: arylsulfatase A-like [K01134; EC 3.1.6.8]
arsb (101485324): arylsulfatase B isoform X1 [K01135; EC 3.1.6.12]
ids (101484170): iduronate 2-sulfatase [K01136; EC 3.1.6.13]
gnsa (101468646): N-acetylglucosamine-6-sulfatase [K01137; EC 3.1.6.14]
gnsb (101474830): N-acetylglucosamine-6-sulfatase [K01137; EC 3.1.6.14]
dnase2b (101475585): deoxyribonuclease-2-beta [K01158; EC 3.1.22.1]
101475875: deoxyribonuclease-2-alpha [K01158; EC 3.1.22.1]
101479924: deoxyribonuclease-2-beta-like [K01158; EC 3.1.22.1]
101480914: deoxyribonuclease-2-beta-like [K01158; EC 3.1.22.1]
dnase2 (101487997): deoxyribonuclease-2-alpha [K01158; EC 3.1.22.1]
106675235: deoxyribonuclease-2-alpha-like [K01158; EC 3.1.22.1]
112435009: deoxyribonuclease-2-alpha-like [K01158; EC 3.1.22.1]
101471068: sialidase-1 isoform X1 [K01186; EC 3.2.1.18]
101471550: sialidase-1 [K01186; EC 3.2.1.18]
gla (101473091): alpha-galactosidase A [K01189; EC 3.2.1.22]
manba (101470753): beta-mannosidase [K01192; EC 3.2.1.25]
101471489: beta-glucuronidase [K01195; EC 3.2.1.31]
gusb (101477863): beta-glucuronidase [K01195; EC 3.2.1.31]
si:dkey-72l14.3 (101466457): hyaluronidase-1 [K01197; EC 3.2.1.35]
101470336: hyaluronidase PH-20-like [K01197; EC 3.2.1.35]
hyal2b (101470393): hyaluronidase-2 [K01197; EC 3.2.1.35]
hyal3 (101471008): hyaluronidase-3 [K01197; EC 3.2.1.35]
hyal6 (101478695): hyaluronidase [K01197; EC 3.2.1.35]
hyal4 (101478980): hyaluronidase-4 [K01197; EC 3.2.1.35]
spam1 (101479457): hyaluronidase PH-20 [K01197; EC 3.2.1.35]
hyal2a (101482011): hyaluronidase-2 [K01197; EC 3.2.1.35]
hyal1 (101482688): hyaluronidase-1 [K01197; EC 3.2.1.35]
gba1 (101470262): glucosylceramidase [K01201; EC 3.2.1.45]
galcb (101473828): galactocerebrosidase isoform X1 [K01202; EC 3.2.1.46]
101471811: alpha-N-acetylgalactosaminidase [K01204; EC 3.2.1.49]
105940732: alpha-N-acetylgalactosaminidase [K01204; EC 3.2.1.49]
naglu (101485156): alpha-N-acetylglucosaminidase [K01205; EC 3.2.1.50]
fuca1 (101477725): tissue alpha-L-fucosidase [K01206; EC 3.2.1.51]
fuca2 (101480239): plasma alpha-L-fucosidase [K01206; EC 3.2.1.51]
idua (101477966): alpha-L-iduronidase [K01217; EC 3.2.1.76]
ctsc (101475307): dipeptidyl peptidase 1 [K01275; EC 3.4.14.1]
tpp1 (101481977): tripeptidyl-peptidase 1 isoform X1 [K01279; EC 3.4.14.9]
ctsba (101475690): cathepsin B [K01363; EC 3.4.22.1]
101480249: cathepsin B [K01363; EC 3.4.22.1]
106676068: cathepsin B [K01363; EC 3.4.22.1]
101470755: cathepsin L1-like [K01365; EC 3.4.22.15]
101471220: cathepsin L1-like [K01365; EC 3.4.22.15]
101471712: cathepsin L1-like [K01365; EC 3.4.22.15]
101472000: cathepsin L1 [K01365; EC 3.4.22.15]
101472279: cathepsin L1 [K01365; EC 3.4.22.15]
101472585: cathepsin L1-like [K01365; EC 3.4.22.15]
cts12 (101480212): cathepsin L1-like [K01365; EC 3.4.22.15]
ctsla (106674830): cathepsin L1 [K01365; EC 3.4.22.15]
106676860: cathepsin L1-like [K01365; EC 3.4.22.15]
112429720: cathepsin L1-like isoform X1 [K01365; EC 3.4.22.15]
112436562: cathepsin L1-like [K01365; EC 3.4.22.15]
112436565: cathepsin L1-like [K01365; EC 3.4.22.15]
112436571: cathepsin L1-like [K01365; EC 3.4.22.15]
112436574: cathepsin L1-like [K01365; EC 3.4.22.15]
ctsh (101468200): pro-cathepsin H [K01366; EC 3.4.22.16]
101475779: pro-cathepsin H isoform X1 [K01366; EC 3.4.22.16]
101485929: cathepsin S [K01368; EC 3.4.22.27]
105940410: cathepsin S [K01368; EC 3.4.22.27]
lgmn (101483614): legumain [K01369; EC 3.4.22.34]
ctsk (101486434): cathepsin K [K01371; EC 3.4.22.38]
106675288: cathepsin K-like [K01371; EC 3.4.22.38]
143421218: cathepsin K [K01371; EC 3.4.22.38]
ctsf (101469506): cathepsin L [K01373; EC 3.4.22.41]
ctso (101463838): cathepsin O isoform X1 [K01374; EC 3.4.22.42]
ctsd (101473375): cathepsin D [K01379; EC 3.4.23.5]
napsa (101475375): cathepsin D [K01379; EC 3.4.23.5]
nots (101475107): cathepsin E-A-like [K01382; EC 3.4.23.34]
aga (101465374): N(4)-(beta-N-acetylglucosaminyl)-L-asparaginase [K01444; EC 3.5.1.26]
sgsh (101463965): N-sulphoglucosamine sulphohydrolase [K01565; EC 3.10.1.1]
atp6v1h (101474908): V-type H+-transporting ATPase subunit H [K02144]
atp6v1ab (101464477): V-type proton ATPase catalytic subunit A [K02145; EC 7.1.2.2]
101468244: V-type proton ATPase catalytic subunit A [K02145; EC 7.1.2.2]
atp6v0d1 (101473825): V-type H+-transporting ATPase subunit d [K02146]
101478842: V-type H+-transporting ATPase subunit d [K02146]
atp6v1b2b (101466162): V-type H+-transporting ATPase subunit B [K02147]
atp6v1b2a (101472718): V-type H+-transporting ATPase subunit B [K02147]
101472761: V-type H+-transporting ATPase subunit C [K02148]
atp6v1c1b (101478188): V-type H+-transporting ATPase subunit C [K02148]
101483046: V-type H+-transporting ATPase subunit C [K02148]
atp6v1d (101487545): V-type H+-transporting ATPase subunit D [K02149]
atp6v1e1a (101474082): V-type H+-transporting ATPase subunit E [K02150]
atp6v1e1b (101477634): V-type H+-transporting ATPase subunit E [K02150]
atp6v1f (101472494): V-type H+-transporting ATPase subunit F [K02151]
atp6v1g1 (101476050): V-type H+-transporting ATPase subunit G [K02152]
atp6v0e2 (101476883): V-type H+-transporting ATPase subunit e [K02153]
atp6v0e1 (101483523): V-type H+-transporting ATPase subunit e [K02153]
101465343: V-type H+-transporting ATPase subunit a [K02154]
tcirg1b (101465924): V-type H+-transporting ATPase subunit a [K02154]
atp6v0a2b (101468634): V-type H+-transporting ATPase subunit a [K02154]
atp6v0a1a (101479892): V-type H+-transporting ATPase subunit a [K02154]
atp6v0a2a (101481389): V-type H+-transporting ATPase subunit a [K02154]
atp6v0ca (101473149): V-type proton ATPase 16 kDa proteolipid subunit [K02155]
atp6v0cb (101477261): V-type proton ATPase 16 kDa proteolipid subunit [K02155]
atp6v0b (101464273): V-type H+-transporting ATPase 21kDa proteolipid subunit [K03661]
atp6ap1a (101471438): V-type H+-transporting ATPase S1 subunit [K03662]
101477871: V-type H+-transporting ATPase S1 subunit [K03662]
lamtor3 (101469421): ragulator complex protein LAMTOR3 [K04370]
clta (101481482): clathrin light chain A isoform X1 [K04644]
cltb (101468249): clathrin light chain B isoform X1 [K04645]
cltca (101467120): clathrin heavy chain 1 isoform X1 [K04646]
cltcl1 (101471166): clathrin heavy chain 1 isoform X4 [K04646]
101475502: clathrin heavy chain 1 isoform X1 [K04646]
mcoln1b (101475291): mucolipin 1 [K04992]
mcoln1a (101477595): mucolipin 1 [K04992]
mcoln2 (101478611): mucolipin-2 [K04993]
mcoln3a (101473080): mucolipin 3 [K04994]
mcoln3b (101483405): mucolipin-3 isoform X1 [K04994]
clcn7 (101470515): chloride channel 7 [K05016]
tlr3 (101485139): toll-like receptor 3 isoform X1 [K05401]
101469110: toll-like receptor 9 isoform X1 [K05404]
143412965: toll-like receptor 7 [K05404]
112429689: LOW QUALITY PROTEIN: ATP-binding cassette sub-family A member 2-like [K05642]
abca5 (101471134): ATP-binding cassette, subfamily A (ABC1), member 5 [K05648]
abcb9 (101485498): ATP-binding cassette, subfamily B (MDR/TAP), member 9 [K05656]
pla2g15 (101465509): group XV phospholipase A2 [K06129; EC 3.1.1.5]
cd63 (101488138): CD63 antigen [K06497]
cd68 (101487561): CD68 antigen [K06501]
lamp2 (101482780): lysosome-associated membrane glycoprotein 2 isoform X3 [K06528]
lamp1a (101484741): lysosome-associated membrane glycoprotein 1 [K06528]
lamp1b (101485063): lysosome-associated membrane glycoprotein 1 [K06528]
cd164 (101465615): sialomucin core protein 24 isoform X1 [K06546]
lamp3 (101486639): lysosome-associated membrane glycoprotein 3 [K06562]
igf2r (101469073): cation-independent mannose-6-phosphate receptor [K06564]
mtor (101471360): serine/threonine-protein kinase mTOR [K07203; EC 2.7.11.1]
rptor (101472178): regulatory-associated protein of mTOR isoform X1 [K07204]
rab7a (101464763): ras-related protein rab7 [K07897; EC 3.6.5.2]
101468851: ras-related protein rab7 [K07897; EC 3.6.5.2]
101469527: ras-related protein rab7 [K07897; EC 3.6.5.2]
si:dkey-13a21.4 (101486296): ras-related protein rab7 [K07897; EC 3.6.5.2]
arl8ba (101467984): ADP-ribosylation factor-like protein 8B-A [K07955]
arl8bb (101468561): ADP-ribosylation factor-like protein 8B [K07955]
101481818: ADP-ribosylation factor-like protein 8A [K07955]
slc2a6 (101469843): MFS transporter, SP family, solute carrier family 2 (facilitated glucose transporter), member 6 [K08144]
gnptab (101475826): N-acetylglucosamine-1-phosphotransferase subunits alpha/beta [K08239; EC 2.7.8.17]
mlst8 (101472270): target of rapamycin complex subunit LST8 [K08266]
bloc1s4 (101479602): biogenesis of lysosome-related organelles complex 1 subunit 4 [K08366]
stx17 (101482759): syntaxin-17 [K08491]
snap29 (101469255): synaptosomal-associated protein 29 [K08509]
si:ch73-234b20.5 (101466855): vesicle-associated membrane protein 8 [K08512]
vamp8 (101482957): vesicle-associated membrane protein 8 isoform X1 [K08512]
vamp7 (101480904): vesicle-associated membrane protein 7 [K08515]
101465864: cathepsin Z [K08568; EC 3.4.18.1]
ctsz (106675089): cathepsin Z [K08568; EC 3.4.18.1]
106675090: cathepsin Z-like [K08568; EC 3.4.18.1]
tfe3a (101477807): transcription factor E3a isoform X2 [K09105]
tfe3b (101488014): transcription factor E3b isoform X1 [K09105]
mitfa (101473186): microphthalmia-associated transcription factor isoform X1 [K09455]
mitfb (101473787): microphthalmia-associated transcription factor [K09455]
gnptg (101464161): N-acetylglucosamine-1-phosphate transferase, gamma subunit [K10087]
m6pr (101468482): cation-dependent mannose-6-phosphate receptor [K10089]
101478789: toll-like receptor 8 [K10170]
si:dkey-192p21.6 (101474778): heparan-alpha-glucosaminide N-acetyltransferase isoform X2 [K10532; EC 2.3.1.78]
hgsnat (101485947): heparan-alpha-glucosaminide N-acetyltransferase isoform X1 [K10532; EC 2.3.1.78]
telo2 (101471500): telomere length regulation protein TEL2 homolog [K11137]
ap2a1 (101468381): AP-2 complex subunit alpha-2 isoform X1 [K11824]
101484185: AP-2 complex subunit alpha-2 [K11824]
ap2b1 (101486723): AP-1 complex subunit beta-1 isoform X1 [K11825]
ap2m1 (101468754): AP-2 complex subunit mu isoform X1 [K11826]
ap2s1 (101470963): AP-2 complex subunit sigma isoform X1 [K11827]
si:ch1073-513e17.1 (101466415): MFS transporter, ACS family, solute carrier family 17 (sodium-dependent inorganic phosphate cotransporter), member 5 [K12301]
slc17a5 (101485285): MFS transporter, ACS family, solute carrier family 17 (sodium-dependent inorganic phosphate cotransporter), member 5 [K12301]
entpd4 (101474178): LOW QUALITY PROTEIN: ectonucleoside triphosphate diphosphohydrolase 4 [K12305; EC 3.6.1.6]
112430046: LOW QUALITY PROTEIN: ectonucleoside triphosphate diphosphohydrolase 4-like [K12305; EC 3.6.1.6]
glb1 (101477638): beta-galactosidase [K12309; EC 3.2.1.23]
112435059: beta-galactosidase-like [K12309; EC 3.2.1.23]
ctbs (101477025): di-N-acetylchitobiase [K12310; EC 3.2.1.-]
man2b1 (101487837): lysosomal alpha-mannosidase [K12311; EC 3.2.1.24]
112434922: LOW QUALITY PROTEIN: lysosomal alpha-mannosidase-like [K12311; EC 3.2.1.24]
gaa (101467306): lysosomal alpha-glucosidase [K12316; EC 3.2.1.20]
gaa2 (101478649): lysosomal alpha-glucosidase isoform X1 [K12316; EC 3.2.1.20]
asah1b (101476420): acid ceramidase [K12348; EC 3.5.1.23]
smpd1 (101476714): sphingomyelin phosphodiesterase [K12350; EC 3.1.4.12]
cln6b (101468466): ceroid-lipofuscinosis neuronal protein 6 [K12359]
cln6a (101471201): ceroid-lipofuscinosis neuronal protein 6 [K12359]
cln8 (101483737): protein CLN8 [K12360]
hexa (101469940): beta-hexosaminidase subunit alpha isoform X1 [K12373; EC 3.2.1.52]
hexb (101480574): beta-hexosaminidase subunit beta isoform X1 [K12373; EC 3.2.1.52]
arsg (101465990): arylsulfatase G [K12381; EC 3.1.6.-]
sftpba (101483119): prosaposin [K12382]
gm2a (101468486): ganglioside GM2 activator [K12383]
scarb2c (101465493): lysosome membrane protein 2 [K12384]
101466881: lysosome membrane protein 2 [K12384]
scarb2a (101476037): lysosome membrane protein 2 [K12384]
npc1 (101483246): Niemann-Pick C1 protein [K12385]
ctns (101476768): cystinosin [K12386]
si:dkey-159a18.1 (101465533): sortilin [K12388]
101478643: sortilin [K12388]
sort1b (101483207): sortilin [K12388]
cln3 (101467250): battenin [K12389]
101480265: battenin [K12389]
cln5 (101483334): ceroid-lipofuscinosis neuronal protein 5 [K12390]
ap1g1 (101472987): AP-1 complex subunit gamma-1 isoform X1 [K12391]
ap1g2 (101486457): AP-1 complex subunit gamma-1 [K12391]
ap1b1 (101471240): AP-1 complex subunit beta-1 isoform X1 [K12392]
ap1m2 (101475414): AP-1 complex subunit mu-2 [K12393]
ap1m1 (101475667): AP-1 complex subunit mu-1 [K12393]
ap1m3 (101476758): AP-1 complex subunit mu-1 [K12393]
101477195: AP-1 complex subunit sigma-2 isoform X1 [K12394]
ap1s1 (101480772): AP-1 complex subunit sigma-1A isoform X1 [K12394]
101484931: AP-1 complex subunit sigma-2 [K12394]
ap1s3a (101472482): AP-1 complex subunit sigma-3 [K12395]
ap1s3b (101487710): AP-1 complex subunit sigma-3 isoform X2 [K12395]
ap3d1 (101481367): AP-3 complex subunit delta-1 isoform X1 [K12396]
ap3b2 (101465060): AP-3 complex subunit beta-2 isoform X3 [K12397]
ap3b1a (101478359): AP-3 complex subunit beta-1 isoform X1 [K12397]
ap3m1 (101464516): AP-3 complex subunit mu-1 [K12398]
ap3m2 (101465608): AP-3 complex subunit mu-2 [K12398]
ap3s1 (101467454): AP-3 complex subunit sigma-1 isoform X1 [K12399]
ap3s2 (101469685): AP-3 complex subunit sigma-2 [K12399]
ap4e1 (101465424): AP-4 complex subunit epsilon-1 [K12400]
ap4b1 (101468480): AP-4 complex subunit beta-1 [K12401]
ap4m1 (101470623): AP-4 complex subunit mu-1 [K12402]
ap4s1 (101472559): AP-4 complex subunit sigma-1 [K12403]
101474926: ADP-ribosylation factor-binding protein GGA3 [K12404]
101484165: ADP-ribosylation factor-binding protein GGA1 isoform X1 [K12404]
101484912: ADP-ribosylation factor-binding protein GGA1 isoform X1 [K12404]
gga3a (101485576): ADP-ribosylation factor-binding protein GGA3 [K12404]
gga3b (101485834): ADP-ribosylation factor-binding protein GGA3 isoform X1 [K12404]
101480742: lysosomal protective protein [K13289; EC 3.4.16.5]
ctsa (101482934): lysosomal protective protein [K13289; EC 3.4.16.5]
112429970: lysosomal protective protein-like [K13289; EC 3.4.16.5]
npc2 (101487303): Niemann-Pick C2 protein [K13443]
sumf1 (101464563): sulfatase-modifying factor 1 [K13444; EC 1.8.3.7]
tpcn2 (101486560): two pore calcium channel protein 2 [K14077]
slc36a1 (101472828): proton-coupled amino acid transporter 1 isoform X1 [K14209]
acp5a (101478426): tartrate-resistant acid phosphatase type 5 isoform X1 [K14379; EC 3.1.3.2]
acp5b (101484036): tartrate-resistant acid phosphatase type 5 [K14379; EC 3.1.3.2]
acp2 (101465169): lysosomal acid phosphatase [K14410; EC 3.1.3.2]
slc15a4 (101475504): solute carrier family 15 (peptide/histidine transporter), member 3/4 [K14638]
slc38a9 (101478903): solute carrier family 38 (sodium-coupled neutral amino acid transporter), member 9 [K14995]
101471560: equilibrative nucleoside transporter 1 isoform X1 [K15014]
tfeb (101475416): transcription factor EB isoform X1 [K15590]
akt1s1 (101481934): proline-rich AKT1 substrate 1 [K16184]
rraga (101477082): Ras-related GTP-binding protein A/B [K16185]
rragd (101470757): Ras-related GTP-binding protein C/D [K16186]
rragcb (101480084): Ras-related GTP-binding protein C/D [K16186]
rragca (101485625): Ras-related GTP-binding protein C/D [K16186]
lamtor5 (101488123): ragulator complex protein LAMTOR5 [K16344]
bloc1s2 (101486897): biogenesis of lysosome-related organelles complex 1 subunit 2 [K16750]
tpcn1 (101473190): two pore calcium channel protein 1 isoform X1 [K16896]
vps26a (101464441): vacuolar protein sorting-associated protein 26A [K18466]
vps26bl (101482660): vacuolar protein sorting-associated protein 26B-like [K18466]
vps26b (101483701): vacuolar protein sorting-associated protein 26B [K18466]
vps29 (101467493): vacuolar protein sorting-associated protein 29 isoform X1 [K18467]
vps35 (101475855): vacuolar protein sorting-associated protein 35 [K18468]
vps35 (143420352): vacuolar protein sorting-associated protein 35 [K18468]
ap5b1 (101464724): AP-5 complex subunit beta-1 [K19022]
ap5m1 (101479482): AP-5 complex subunit mu-1 isoform X1 [K19023]
ap5s1 (101482240): AP-5 complex subunit sigma-1 isoform X1 [K19024]
ap5z1 (101472168): AP-5 complex subunit zeta-1 isoform X1 [K19025]
spg11 (101471266): LOW QUALITY PROTEIN: spatacsin [K19026]
112433901: LOW QUALITY PROTEIN: spatacsin-like [K19026]
zfyve26 (101479936): zinc finger FYVE domain-containing protein 26 isoform X1 [K19027]
101470745: lipopolysaccharide-induced tumor necrosis factor-alpha factor homolog [K19363]
101488080: lipopolysaccharide-induced tumor necrosis factor-alpha factor [K19363]
vps13c (101468738): LOW QUALITY PROTEIN: vacuolar protein sorting-associated protein 13C [K19525]
vps13a (101476700): vacuolar protein sorting-associated protein 13A isoform X1 [K19525]
112430009: LOW QUALITY PROTEIN: vacuolar protein sorting-associated protein 13C-like [K19525]
snapin (101484814): SNARE-associated protein Snapin [K20002]
osbpl2b (101464615): oxysterol-binding protein-related protein 2 [K20174]
101469337: LOW QUALITY PROTEIN: oxysterol-binding protein-related protein 1 [K20174]
osbpl1a (101479257): oxysterol-binding protein-related protein 1 isoform X3 [K20174]
101481998: oxysterol-binding protein-related protein 2 [K20174]
vps11 (101488021): vacuolar protein sorting-associated protein 11 homolog [K20179]
vps16 (101464321): vacuolar protein sorting-associated protein 16 homolog [K20180]
vps18 (101470063): vacuolar protein sorting-associated protein 18 homolog [K20181]
vps33a (101476005): vacuolar protein sorting-associated protein 33A [K20182]
vps39 (101464928): vam6/Vps39-like protein isoform X1 [K20183]
vps41 (101476720): vacuolar protein sorting-associated protein 41 homolog [K20184]
bloc1s1 (101481915): biogenesis of lysosome-related organelles complex 1 subunit 1 [K20185]
112434850: biogenesis of lysosome-related organelles complex 1 subunit 1 [K20185]
bloc1s3 (101463595): biogenesis of lysosome-related organelles complex 1 subunit 3 [K20186]
bloc1s5 (101476696): biogenesis of lysosome-related organelles complex 1 subunit 5 [K20187]
bloc1s6 (101477614): biogenesis of lysosome-related organelles complex 1 subunit 6 [K20188]
101469533: dysbindin-A [K20189]
101474658: dysbindin-A [K20189]
si:ch211-253b8.5 (101476807): dysbindin [K20189]
dtnbp1b (101480662): dysbindin isoform X2 [K20189]
lamtor1 (101465577): ragulator complex protein LAMTOR1 [K20397]
lamtor4 (101472003): ragulator complex protein LAMTOR4 [K20399]
si:dkeyp-97e7.9 (101469358): DEP domain-containing mTOR-interacting protein [K20402]
deptor (101486738): DEP domain-containing mTOR-interacting protein [K20402]
101471847: TELO2-interacting protein 1 homolog [K20403]
101467265: oxysterol-binding protein 1 [K20456]
101477730: oxysterol-binding protein 1 isoform X1 [K20456]
101463907: oxysterol-binding protein-related protein 3 [K20463]
osbpl6 (101469107): oxysterol-binding protein-related protein 6 isoform X1 [K20463]
osbpl7 (101473373): oxysterol-binding protein-related protein 6 isoform X4 [K20463]
osbpl3b (101482366): oxysterol-binding protein-related protein 3 isoform X1 [K20463]
101485211: oxysterol-binding protein-related protein 7 isoform X1 [K20463]
osbpl5 (101472907): oxysterol-binding protein-related protein 5 isoform X1 [K20464]
kxd1 (101467382): kxDL motif-containing protein 1 [K20818]
borcs5 (101471912): BLOC-1-related complex subunit 5 [K20819]
borcs6 (101465559): BLOC-1-related complex subunit 6 isoform X1 [K20820]
borcs7 (101475936): BLOC-1-related complex subunit 7 [K20821]
borcs8 (101484143): BLOC-1-related complex subunit 8 isoform X1 [K20822]
101468225: natural resistance-associated macrophage protein 2 [K21398]
fig4a (101466000): phosphatidylinositol 3,5-bisphosphate 5-phosphatase [K22913; EC 3.1.3.-]
plekhm1 (101486039): pleckstrin homology domain-containing family M member 1 isoform X1 [K23282]
ostm1 (101482199): osteopetrosis-associated transmembrane protein 1 [K23863]
dmxl2 (101469436): dmX-like protein 2 isoform X3 [K24155]
dmxl1 (101482504): dmX-like protein 1 isoform X1 [K24155]
rogdi (101473509): protein rogdi [K24628]
wdr7 (101476473): WD repeat-containing protein 7 isoform X1 [K24738]
tmem175 (101469572): TMEM175 potassium channel family protein [K24915]
ncoa7b (101466494): nuclear receptor coactivator 7 isoform X1 [K25442]
si:ch211-15d5.11 (105941101): nuclear receptor coactivator 7 isoform X1 [K25442]
lyset (101482900): transmembrane protein 251 [K26747]
gpr155b (101475353): lysosomal cholesterol signaling protein [K28455]
101486338: lysosomal cholesterol signaling protein [K28455]

Name of this pathway: Lysosome - Maylandia zebra (zebra mbuna)
KEGG pathway mze04142
Class: Cellular Processes > Transport and catabolism
